Organism: Flavobacterium sufflavum. Proteins placed by automatic annotation (unreviewed entries).

Sub-pathway: CTP from cytidine
Step 1 of 3: uridine/cytidine kinase (EC 2.7.1.48). Genes: EOD40_07500 (A0A3S2XJP6)
  uridine + ATP = UMP + ADP + H(+) [RHEA:16825]
  cytidine + ATP = CMP + ADP + H(+) [RHEA:24674]

Pathway: CTP biosynthesis via salvage pathway (pyrimidine metabolism) in Flavobacterium sufflavum.
